Cyanoamino acid metabolism in Burkholderia sp. (strain CCGE1003)
Subsystem of Path2Models BMID000000141562, a genome-scale metabolic model of Burkholderia sp. (strain CCGE1003). It holds 8 reactions and 16 genes.
The model assigns no subsystems; reactions are grouped by the KEGG pathway of their KEGG reaction, so a group may be only a fragment of its pathway. Arrows are two-way because the pipeline did not curate directions.

1. 5,10-Methylenetetrahydrofolate:glycine hydroxymethyltransferase (MNXR2619_i), EC 2.1.2.1
   (6R)-5,10-methylenetetrahydrofolate + H2O + glycine <=> L-serine + (6S)-5,6,7,8-tetrahydrofolate  (intracellular)
   Genes: BC1003_0487 or BC1003_5876 or BC1003_3424 or MetaCyc_GBXV_492_MONOMER or MetaCyc_GBXV_2470_MONOMER or MetaCyc_GBXV_5961_MONOMER

2. alpha-Aminopropiononitrile aminohydrolase (MNXR35865_i), EC 3.5.5.1
   H(+) + 2 H2O + alpha-aminopropionitrile <=> NH4(+) + alanine  (intracellular)
   Genes: BC1003_0453

3. L-Asparagine amidohydrolase (MNXR842_i), EC 3.5.1.1, 3.5.1.38, 3.5.5.4
   NH4(+) + L-aspartate(1-) <=> L-asparagine zwitterion + H2O  (intracellular)
   Genes: BC1003_1493 or BC1003_5124 or MetaCyc_GBXV_667_MONOMER

4. L-aspartate:ammonia ligase (AMP-forming) (MNXR844_i), EC 6.3.1.1, 6.3.5.4
   H(+) + diphosphate(3-) + AMP + L-asparagine zwitterion <=> NH4(+) + ATP + L-aspartate(1-)  (intracellular)
   Genes: BC1003_1493 or BC1003_5124 or MetaCyc_GBXV_5199_MONOMER

5. gamma-Amino-gamma-cyanobutanoate aminohydrolase (MNXR59296_i), EC 3.5.5.1
   2 H2O + gamma-Amino-gamma-cyanobutanoate <=> NH4(+) + glutamate(1-)  (intracellular)
   Genes: BC1003_0453

6. Formamide amidohydrolase (MNXR2273_i), EC 3.5.1.49
   formamide + H2O <=> NH4(+) + formate  (intracellular)
   Genes: MetaCyc_GBXV_1743_MONOMER

7. (5-Glutamyl)-peptide:amino-acid 5-glutamyltransferase (MNXR41383_i), EC 2.3.2.2
   H2O + gamma-Glutamyl-beta-cyanoalanine <=> H(+) + 3-cyano-L-alaninate + L-glutamate  (intracellular)
   Genes: BC1003_2048 or BC1003_2441 or BC1003_5090 or BC1003_5973

8. gamma-Glutamyl-beta-aminopropiononitrile amidohydrolase (MNXR59575_i), EC 2.3.2.2
   H2O + gamma-glutamyl-beta-aminopropiononitrile <=> β-aminopropionitrile + L-glutamate  (intracellular)
   Genes: BC1003_2048 or BC1003_2441 or BC1003_5090 or BC1003_5973

Genes: BC1003_1493, BC1003_5124, MetaCyc_GBXV_667_MONOMER, BC1003_0487, BC1003_5876, BC1003_3424, MetaCyc_GBXV_492_MONOMER, MetaCyc_GBXV_2470_MONOMER, MetaCyc_GBXV_5961_MONOMER, BC1003_0453, BC1003_2048, BC1003_2441, BC1003_5090, BC1003_5973, MetaCyc_GBXV_5199_MONOMER, MetaCyc_GBXV_1743_MONOMER